Organism: Hydrococcus rivularis NIES-593. Proteins placed by automatic annotation (unreviewed entries).

Member: fructose-bisphosphatase (EC 3.1.3.11); sedoheptulose-bisphosphatase (EC 3.1.3.37). Genes: NIES593_04570 (A0A1U7HPW9)
  beta-D-fructose 1,6-bisphosphate + H2O = beta-D-fructose 6-phosphate + phosphate [RHEA:11064]
  D-sedoheptulose 1,7-bisphosphate + H2O = D-sedoheptulose 7-phosphate + phosphate [RHEA:17461]

Pathway: Calvin cycle (carbohydrate biosynthesis) in Hydrococcus rivularis NIES-593.
